Protein lipoylation via endogenous pathway in Streptomyces antnestii

Class: Protein modification. Proteins placed by automatic annotation (unreviewed entries).

Sub-pathway: protein N(6)-(lipoyl)lysine from octanoyl-[acyl-carrier-protein]
Step 1 of 2: lipoyl(octanoyl) transferase (EC 2.3.1.181). Genes: lipB (EOT10_11955, A0A3S2WKK7)
  octanoyl-[ACP] + L-lysyl-[protein] = N(6)-octanoyl-L-lysyl-[protein] + holo-[ACP] + H(+) [RHEA:17665]
Step 2 of 2: lipoyl synthase (EC 2.8.1.8). Genes: lipA (EOT10_11950, A0A437PVK4)
  [[Fe-S] cluster scaffold protein carrying a second [4Fe-4S](2+) cluster] + N(6)-octanoyl-L-lysyl-[protein] + 2 oxidized [2Fe-2S]-[ferredoxin] + 2 S-adenosyl-L-methionine + 4 H(+) = [[Fe-S] cluster scaffold protein] + N(6)-[(R)-dihydrolipoyl]-L-lysyl-[protein] + 4 Fe(3+) + 2 hydrogen sulfide + 2 5'-deoxyadenosine + 2 L-methionine + 2 reduced [2Fe-2S]-[ferredoxin] [RHEA:16585]
